Pathway: Streptomycin biosynthesis - Georhizobium profundi
KEGG pathway abaw00521
Organism: Georhizobium profundi (Prokaryotes > Bacteria > Alphaproteobacteria > Georhizobium)
Projected from a reference pathway through KEGG orthologs, so not all of it need apply to this organism.
Class: Metabolism > Biosynthesis of other secondary metabolites

[dTDP-L-Rha biosynthesis, Glc-1P => dTDP-L-Rha (module M00793, complete in this genome)]
Step 1: D-Glucose 1-phosphate => dTDP-glucose. dTTP + D-Glucose 1-phosphate <=> Diphosphate + dTDP-glucose (R02328, EC 2.7.7.24). Catalysed by glucose-1-phosphate thymidylyltransferase: rfbA (D5400_06220), rfbA (D5400_15735).
Step 2: dTDP-glucose => dTDP-4-oxo-6-deoxy-D-glucose. dTDP-glucose <=> dTDP-4-oxo-6-deoxy-D-glucose + H2O (R06513, EC 4.2.1.46). Catalysed by dTDP-glucose 4,6-dehydratase: rfbB (D5400_06210), rfbB (D5400_15745).
Step 3: dTDP-4-oxo-6-deoxy-D-glucose <=> dTDP-4-dehydro-beta-L-rhamnose (R06514, EC 5.1.3.13). Catalysed by dTDP-4-dehydrorhamnose 3,5-epimerase: rfbC (D5400_06215), rfbC (D5400_15740).
Step 4: dTDP-4-dehydro-beta-L-rhamnose => dTDP-L-rhamnose. dTDP-L-rhamnose + NADP+ <=> dTDP-4-dehydro-beta-L-rhamnose + NADPH + H+ (R02777, EC 1.1.1.133). Catalysed by dTDP-4-dehydrorhamnose reductase: rfbD (D5400_15750).

[Further reactions]
  D-Glucose 1-phosphate <=> D-Glucose 6-phosphate (R08639, EC 5.4.2.2). Catalysed by phosphoglucomutase: D5400_07405.
  1D-myo-Inositol 3-phosphate => myo-Inositol. 1D-myo-Inositol 3-phosphate + H2O <=> myo-Inositol + Orthophosphate (R01187, EC 3.1.3.25). Catalysed by myo-inositol-1(or 4)-monophosphatase: D5400_06165, D5400_18910, D5400_19470.
  D-Glucose => D-Glucose 6-phosphate. ATP + D-Glucose <=> ADP + D-Glucose 6-phosphate (R00299, EC 2.7.1.2). Catalysed by glucokinase: D5400_00290.

[Modules complete in this genome]
  dTDP-L-Rha biosynthesis, Glc-1P => dTDP-L-Rha (M00793)
